Proteasome - Falco peregrinus (peregrine falcon)
KEGG pathway fpg03050
Organism: Falco peregrinus (peregrine falcon) (Eukaryotes > Animals > Birds > Falconiformes)
Projected from a reference pathway through KEGG orthologs, so not all of it need apply to this organism.
Class: Genetic Information Processing > Folding, sorting and degradation

Genes:
* PSMD3 (101913535): proteasome 26S subunit, non-ATPase 3 [K03033]
* PSMD9 (101918287): proteasome 26S subunit, non-ATPase 9 [K06693]
* PSMD12 (101915052): proteasome 26S subunit, non-ATPase 12 [K03035]
* PSMD11 (101915749): proteasome 26S subunit, non-ATPase 11 [K03036]
* PSMD6 (101921434): proteasome 26S subunit, non-ATPase 6 [K03037]
* PSMD7 (101919652): proteasome 26S subunit, non-ATPase 7 [K03038]
* PSMD13 (101914936): proteasome 26S subunit, non-ATPase 13 [K03039]
* PSMD14 (101910343): proteasome 26S subunit, non-ATPase 14 [K03030]
* PSMD4 (101912947): proteasome 26S subunit, non-ATPase 4 [K03029]
* PSMD2 (101912855): proteasome 26S subunit, non-ATPase 2 [K03028]
* PSMD1 (101916134): proteasome 26S subunit, non-ATPase 1 [K03032]
* ADRM1 (101915978): adhesion regulating molecule 1 [K06691]
* PSMC2 (101912002): proteasome 26S subunit, ATPase 2 [K03061]
* PSMC1 (101918754): proteasome 26S subunit, ATPase 1 [K03062]
* PSMC5 (101910878): proteasome 26S subunit, ATPase 5 [K03066]
* PSMC6 (101914301): proteasome 26S subunit, ATPase 6 [K03064]
* PSMC3 (101911944): proteasome 26S subunit, ATPase 3 [K03065]
* PSMC4 (101915677): proteasome 26S subunit, ATPase 4 [K03063]
* PSME3 (101918347): proteasome activator subunit 3 [K06698]
* PSME4 (101915322): proteasome activator subunit 4 [K06699]
* PSMA6 (101917009): proteasome subunit alpha 6 [K02730; EC 3.4.25.1]
* PSMA2 (101914917): proteasome subunit alpha 2 [K02726; EC 3.4.25.1]
* PSMA4 (101924293): proteasome subunit alpha 4 [K02728; EC 3.4.25.1]
* PSMA7 (101921301): proteasome subunit alpha 7 [K02731; EC 3.4.25.1]
* PSMA5 (101917822): proteasome subunit alpha 5 [K02729; EC 3.4.25.1]
* PSMA1 (101919591): proteasome subunit alpha 1 [K02725; EC 3.4.25.1]
* PSMA3 (101919629): proteasome subunit alpha 3 [K02727; EC 3.4.25.1]
* PSMB7 (101914910): proteasome subunit beta 7 [K02739; EC 3.4.25.1]
* PSMB3 (101919078): proteasome subunit beta 3 [K02735; EC 3.4.25.1]
* PSMB2 (101913997): proteasome subunit beta 2 [K02734; EC 3.4.25.1]
* PSMB1 (101919603): proteasome subunit beta 1 [K02732; EC 3.4.25.1]
* PSMB4 (101913971): proteasome subunit beta 4 [K02736; EC 3.4.25.1]
* IFNG (101924637): interferon gamma [K04687]
* PSMF1 (101920486): proteasome inhibitor subunit 1 [K06700]
* POMP (101922345): proteasome maturation protein [K11599]
